Protein modification > phosphorylation > CK protein kinase superfamily > protein kinase (MLK)
Brassica napus, MapMan bin assignment (PLAZA 5.0)

Identifier: 18.4.4.2
Parent bin: Protein modification > phosphorylation > CK protein kinase superfamily

Genes assigned to this bin (19):
- A01p39910
- A01p41260
- A02p04780
- A03p08710
- A03p38340
- A05p35730
- A05p43420
- A09p55460
- A10p21330
- BNapus_Darmor_BZH_scaffold_78p00450
- C01p50930
- C02p09740
- C03p10160
- C03p32480
- C03p46540
- C05p54180
- C05p63120
- C08p38450
- C09p58790
